AGORA2 Leptotrichia goodfellowii F0264: CoA synthesis
Organism: Leptotrichia goodfellowii F0264
8 reactions and 6 genes.
Reactions are grouped by the subsystem they have in other AGORA2 strains.

- 2-Dehydropantoate + proton + Nicotinamide adenine dinucleotide phosphate - reduced ⇌ Nicotinamide adenine dinucleotide phosphate + (R)-Pantoate in the cytoplasm. 2 dehydropantoate 2 reductase (EC 1.1.1.169), encoded by HMPREF0554_RS08795.
- ATP + (R)-Pantothenate → D-4-Phosphopantothenate + ADP + proton in the cytoplasm. Pantothenate Kinase (EC 2.7.1.33), encoded by HMPREF0554_RS05895.
- D-4-Phosphopantothenate + ATP + L-cysteine → N-((R)-4-Phosphopantothenoyl)-L-cysteine + AMP + proton + Diphosphate in the cytoplasm. Phosphopantothenate-Cysteine Ligase (EC 6.3.2.-, 6.3.2.5), no gene assigned.
- N-((R)-4-Phosphopantothenoyl)-L-cysteine + proton → Carbon dioxide + Pantetheine 4-phosphate in the cytoplasm. Phosphopantothenoylcysteine Decarboxylase (EC 4.1.1.36), no gene assigned.
- ATP + proton + Pantetheine 4-phosphate → Dephospho-CoA + Diphosphate in the cytoplasm. Phosphopantetheine Adenylyltransferase (Ec 2.7.7.3), encoded by HMPREF0554_RS01670.
- ATP + Dephospho-CoA → ADP + Coenzyme A + proton in the cytoplasm. Dephospho Coenzyme A Kinase (EC 2.7.1.24), encoded by HMPREF0554_RS10295.
- apoprotein + Coenzyme A → acyl carrier protein + proton + adenosine 3,5-bismonophosphate(4-) in the cytoplasm. acyl-carrier protein synthase (EC 2.7.8.7), encoded by HMPREF0554_RS08700.
- acyl carrier protein + Water → apoprotein + proton + Pantetheine 4-phosphate in the cytoplasm. [acyl-carrier-protein] phosphodiesterase (EC 3.1.4.14), encoded by HMPREF0554_RS03185.